Cell cycle organisation > mitosis and meiosis > metaphase to anaphase transition > Anaphase-Promoting Complex/Cyclosome (APC/C)-dependent ubiquitination > APC/C E3 ubiquitin protein ligase complex > arc lamp subcomplex > component APC3
Phyllostachys edulis, MapMan bin assignment (PLAZA 5.0)

Identifier: 13.3.3.1.1.2.1
Parent bin: Cell cycle organisation > mitosis and meiosis > metaphase to anaphase transition > Anaphase-Promoting Complex/Cyclosome (APC/C)-dependent ubiquitination > APC/C E3 ubiquitin protein ligase complex > arc lamp subcomplex

Genes assigned to this bin (2):
- PH02Gene28136
- PH02Gene46543
